L-methionine biosynthesis via de novo pathway in Massilia arenae

Class: Amino-acid biosynthesis. Proteins placed by automatic annotation (unreviewed entries).

Sub-pathway: L-homoserine from L-aspartate
Step 1 of 3: aspartate kinase (EC 2.7.2.4). Genes: FVD38_12275 (A0A5C7FTL6)
  L-aspartate + ATP = 4-phospho-L-aspartate + ADP [RHEA:23776]
Step 2 of 3: aspartate-semialdehyde dehydrogenase (EC 1.2.1.11). Genes: asd (FVD38_24095, A0A5C7FM37)
  L-aspartate 4-semialdehyde + phosphate + NADP(+) = 4-phospho-L-aspartate + NADPH + H(+) [RHEA:24284]

Sub-pathway: L-methionine from L-homocysteine (MetE route)
Step 1 of 1: 5-methyltetrahydropteroyltriglutamate--homocysteine S-methyltransferase (EC 2.1.1.14). Genes: metE (FVD38_18665, A0A5C7FQ65)
  5-methyltetrahydropteroyltri-L-glutamate + L-homocysteine = tetrahydropteroyltri-L-glutamate + L-methionine [RHEA:21196]

Sub-pathway: L-methionine from L-homocysteine (MetH route)
Step 1 of 1: methionine synthase (EC 2.1.1.13). Genes: metH (FVD38_20950, A0A5C7G3E4)
  (6S)-5-methyl-5,6,7,8-tetrahydrofolate + L-homocysteine = (6S)-5,6,7,8-tetrahydrofolate + L-methionine [RHEA:11172]

Sub-pathway: O-succinyl-L-homoserine from L-homoserine
Step 1 of 1: homoserine O-succinyltransferase (EC 2.3.1.46). Genes: metXS (FVD38_21105, A0A5C7G1A9)
  L-homoserine + succinyl-CoA = O-succinyl-L-homoserine + CoA [RHEA:22008]

Not placed at a step:
Other members. Genes: FVD38_00050 (A0A5C7G7W0)
